One subsystem of 1944636.3 (emmamglass/ProbioticsAndWomensHealth), a genome-scale metabolic model of Parabacteroides provencensis: 27 reactions and 19 genes.
The model file names no subsystems; reactions are grouped by the subsystem or pathway that their identifiers have in BiGG, VMH, KEGG or MetaCyc, so a group may be only a fragment of its pathway.
Identifiers like laj:A0128_11655 are KEGG genes, often of other species, which seem to stand in for this genome's matching genes.

1. Phsophatidyl-L-serine carboxy-lyase, EC 4.1.1.65
   ps_BS + H+ <-> CO2 + Phosphatidylethanolamine  (cytosol)
   Genes: laj:A0128_11655 or pdi:BDI_2570

2. S-Adenosyl-L-methionine:phosphatidylethanolamine N-methyltransferase, EC 2.1.1.17
   S-Adenosyl-L-methionine + Phosphatidylethanolamine <-> Phosphatidyl-N-methylethanolamine + S-Adenosyl-homocysteine + H+  (cytosol)
   Genes: amih:CO731_00866

3. S-Adenosyl-L-Methionine:Phosphatidyl-N-Dimethylethanolamine N-Methyltransferase, EC 2.1.1.71
   Phosphatidyl-N-dimethylethanolamine + S-Adenosyl-L-methionine <-> Lecithin + S-Adenosyl-homocysteine + H+  (cytosol)
   Genes: amih:CO731_00866

4. Phosphatidyl-N-Methylethanolamine N-Methyltransferase, EC 2.1.1.71
   S-Adenosyl-L-methionine + Phosphatidyl-N-methylethanolamine <-> S-Adenosyl-homocysteine + H+ + Phosphatidyl-N-dimethylethanolamine  (cytosol)
   Genes: amih:CO731_00866

5. Phosphatidylcholine phosphatidohydrolase, EC 3.1.4.4
   H2O + Lecithin <-> H+ + Choline + 1,2-diacyl-sn-glycerol 3-phosphate  (cytosol)
   Genes: fsi:Flexsi_0525 or dex:HWD60_04795

6. CTP:phosphatidate cytidyltransferase, EC 2.7.7.41
   1,2-diacyl-sn-glycerol 3-phosphate + CTP <-> PPi + CDP-diacylglycerol  (cytosol)
   Genes: parc:CI960_14370

7. Phosphatidylethanolamine phosphatidohydrolase, EC 3.1.4.4
   H2O + Phosphatidylethanolamine <-> H+ + Aminoethanol + 1,2-diacyl-sn-glycerol 3-phosphate  (cytosol)
   Genes: fsi:Flexsi_0525 or dex:HWD60_04795

8. Phosphatidylcholine 2-acylhydrolase, EC 3.1.1.4
   H2O + Lecithin <-> H+ + 2-Lysolecithin + Fatty acid  (cytosol)
   Genes: pdi:BDI_0074

9. 2-Lysophosphatidylcholine Acylhydrolase, EC 3.1.1.5
   2-Lysolecithin + H2O <-> Carboxylic acid + H+ + Glycerophosphocholine  (cytosol)
   Genes: aym:YM304_37040 or dal:Dalk_2094

10. L-2-Lysophosphatidylethanolamine aldehydohydrolase, EC 3.1.1.5
   L-1-Lysophosphatidylethanolamine + H2O <-> Carboxylic acid + H+ + Glycerophosphoethanolamine  (cytosol)
   Genes: aym:YM304_37040 or dal:Dalk_2094

11. 1-Acyl-sn-glycero-3-phosphoethanolamine aldehydohydrolase, EC 3.1.1.5
   L-2-Lysophosphatidylethanolamine + H2O <-> Carboxylic acid + H+ + Glycerophosphoethanolamine  (cytosol)
   Genes: aym:YM304_37040 or dal:Dalk_2094

12. Phosphatidylserine 1-acylhydrolase, EC 3.1.1.32
   H2O + ps_BS <-> 2-Acyl-sn-glycero-3-phosphoserine + Carboxylic acid + H+  (cytosol)
   Genes: pdi:BDI_0074

13. Phosphatidylethanolamine 2-acylhydrolase, EC 3.1.1.4
   H2O + Phosphatidylethanolamine <-> L-2-Lysophosphatidylethanolamine + Carboxylic acid + H+  (cytosol)
   Genes: pdi:BDI_0074

14. Phosphatidylethanolamine 1-acylhydrolase, EC 3.1.1.32
   H2O + Phosphatidylethanolamine <-> Carboxylic acid + H+ + L-1-Lysophosphatidylethanolamine  (cytosol)
   Genes: pdi:BDI_0074

15. Glycerophosphodiester phosphodiesterase (Glycerophosphoethanolamine), EC 3.1.4.2, 3.1.4.46
   Glycerophosphoethanolamine + H2O -> Glycerol-3-phosphate + Aminoethanol + H+  (cytosol)
   Genes: est:DN752_08855 or parc:CI960_02775 or pdi:BDI_0402

16. RXN-6841, EC 1.1.5.3, 1.1.99.5
   FAD + Glycerol-3-phosphate <-> Glycerone-phosphate + FADH2  (cytosol)
   Genes: parc:CI960_13345

17. 1.1.1.8-RXN, EC 1.1.1.94
   NAD + Glycerol-3-phosphate <-> NADH + H+ + Glycerone-phosphate  (cytosol)
   Genes: pdi:BDI_0149

18. Glycerol-3-Phosphate Dehydrogenase (Nad(P)+)-(Nadp), EC 1.1.1.94
   NADP + Glycerol-3-phosphate <-> NADPH + H+ + Glycerone-phosphate  (cytosol)
   Genes: pdi:BDI_0149

19. Phosphatidylglycerol cholinephosphohydrolase, EC 3.1.4.3
   Phosphatidylglycerol + H2O <-> H+ + Glycerol-3-phosphate + 1,2-Diacyl-sn-glycerol  (cytosol)
   Genes: bgl:bglu_2g01090

20. CTP:sn-glycerol-3-phosphate cytidylyltransferase, EC 2.7.7.39
   CTP + Glycerol-3-phosphate <-> PPi + CDPglycerol  (cytosol)

21. CDPglycerol phosphoglycerohydrolase, EC 3.6.1.16
   CDPglycerol + H2O -> CMP + 2 H+ + Glycerol-3-phosphate  (cytosol)
   Genes: grc:GI584_05825

22. Phosphatidylethanolamine Ethanolaminephosphohydrolase, EC 3.1.4.3
   H2O + Phosphatidylethanolamine <-> Phosphoethanolamine + H+ + 1,2-Diacyl-sn-glycerol  (cytosol)
   Genes: bgl:bglu_2g01090

23. Sn-Glycero-3-Phosphocholine Glycerophosphohydrolase, EC 3.1.4.2, 3.1.4.46
   Glycerophosphocholine + H2O -> Choline + H+ + Glycerol-3-phosphate  (cytosol)
   Genes: est:DN752_08855 or parc:CI960_02775 or pdi:BDI_0402

24. 2-Acyl-sn-glycero-3-phosphocholine acylhydrolase, EC 3.1.1.5
   3-Lysolecithin + H2O <-> Fatty acid + H+ + Glycerophosphocholine  (cytosol)
   Genes: aym:YM304_37040 or dal:Dalk_2094

25. Phosphatidylcholine 1-acylhydrolase, EC 3.1.1.32
   H2O + Lecithin <-> H+ + 3-Lysolecithin + Fatty acid  (cytosol)
   Genes: pdi:BDI_0074

26. cardiolipin synthase, EC 2.7.8.-
   2 Phosphatidylglycerol <-> Cardiolipin + Glycerol  (cytosol)
   Genes: xph:XppCFBP6546_13635 or pdi:BDI_2500

27. Cholinephosphate Cytidylyltransferase, EC 2.7.7.15
   Phosphocholine + CTP <-> CDPcholine + PPi  (cytosol)
   Genes: pdi:BDI_0188

Genes: laj:A0128_11655, pdi:BDI_2570, est:DN752_08855, parc:CI960_02775, pdi:BDI_0402, aym:YM304_37040, dal:Dalk_2094, amih:CO731_00866, xph:XppCFBP6546_13635, pdi:BDI_2500, parc:CI960_14370, parc:CI960_13345, fsi:Flexsi_0525, dex:HWD60_04795, grc:GI584_05825, bgl:bglu_2g01090, pdi:BDI_0149, pdi:BDI_0188, pdi:BDI_0074

Subsystem: Glycerophospholipid metabolism